Abscisic acid homeostasis

Organism: Nymphaea colorata
Source: Plant Reactome R-NCO-9608520; GO: abscisic acid homeostasis (GO:1902265)

Inferred computationally, by protein orthology, from the curated rice pathway; names of forms and residue numbers follow that pathway's proteins.

Part of: Hormone signaling, transport, and metabolism
Child pathways:
- Abscisic acid biosynthesis

Members (sub-pathways included) (1): NC14G0013790